Protein modification > phosphorylation > protein kinase (ULK)
Avicennia marina, MapMan bin assignment (PLAZA 5.0)

Identifier: 18.4.17
Parent bin: Protein modification > phosphorylation

Genes assigned to this bin (4):
MSTRG.21818, MSTRG.10246, MSTRG.19060, MSTRG.336
